Organism: Paracoccus limosus. Proteins placed by automatic annotation (unreviewed entries).

Member: phosphogluconate dehydratase (EC 4.2.1.12). Genes: edd (GL279_16795, A0A844HB00)
  6-phospho-D-gluconate = 2-dehydro-3-deoxy-6-phospho-D-gluconate + H2O [RHEA:17277]

Pathway: Entner-Doudoroff pathway (carbohydrate metabolism) in Paracoccus limosus.
